Tetrahydrofolate interconversion in Jiangella rhizosphaerae

Class: One-carbon metabolism. Proteins placed by automatic annotation (unreviewed entries).

Member: glycine hydroxymethyltransferase (EC 2.1.2.1). Genes: glyA (DY240_08990, A0A418KSW9)
  (6R)-5,10-methylene-5,6,7,8-tetrahydrofolate + glycine + H2O = (6S)-5,6,7,8-tetrahydrofolate + L-serine [RHEA:15481]
Member: methylenetetrahydrofolate reductase (NADH) (EC 1.5.1.54); methylenetetrahydrofolate reductase [NAD(P)H] (EC 1.5.1.20). Genes: metF (DY240_09415, A0A418KT47)
  (6S)-5-methyl-5,6,7,8-tetrahydrofolate + NAD(+) = (6R)-5,10-methylene-5,6,7,8-tetrahydrofolate + NADH + H(+) [RHEA:19821]
Member: methenyltetrahydrofolate cyclohydrolase (EC 3.5.4.9); methylenetetrahydrofolate dehydrogenase (NADP(+)) (EC 1.5.1.5). Genes: folD (DY240_11525, A0A418KRJ4), folD (DY240_09980, A0A418KSQ6)
  (6R)-5,10-methenyltetrahydrofolate + H2O = (6R)-10-formyltetrahydrofolate + H(+) [RHEA:23700]
  (6R)-5,10-methylene-5,6,7,8-tetrahydrofolate + NADP(+) = (6R)-5,10-methenyltetrahydrofolate + NADPH [RHEA:22812]
Other members. Genes: DY240_08945 (A0A418KTK5)
